Organism: Homo sapiens
Evidence: text mining, prediction, high-throughput screens or automatic expansion of pathway diagrams; not curated as such by hand

Text-mined or predicted regulation:
- Transcription factors without a cited paper, each regulates transcription of [this gene product]: CTCF, E2F4, ESR1, ETS1, FOXA1, HNF4A, STAT1, ZNF263 [PAZAR, DoRothEA confidence D]; CTCFL, EPAS1, KDM5B, MBD2, MBD3, SNAI2, TFDP1, THAP1, ZBTB7A [ReMap, DoRothEA confidence D]; EGR1 [PAZAR, ReMap, DoRothEA confidence B]; MYC [ENCODE-proximal]; NR2F1 [HOCOMOCO, ReMap, DoRothEA confidence C]

Target: CPNE7
Identifier: Q9UBL6
Protein name: Copine-7